A KEGG organism pathway
Organism: Leishmania infantum (Eukaryotes > Protists > Euglenozoa > Kinetoplasts)
Projected from a reference pathway through KEGG orthologs, so not all of it need apply to this organism.

Interactions and regulation (reference wiring, genes placed by orthology)
* Key: -> activation, -| inhibition, => induced expression, =| repressed expression, --- binding, -+- dissociation, ..> indirect effect, -/- lost interaction, ... state change.
* LINJ_13_0220 [RAB5C] --- LINJ_24_2090 [PIK3C3]/LINJ_20_1140 [PIK3C3]
* the complex of LINJ_22_0930 [DYNC1H]/LINJ_27_1650 [DYNC2H]/LINJ_34_3990 [DYNC2H] + RAB7 --- the complex of LINJ_13_0330 [TUBA]/LINJ_13_1460 [TUBA]/LINJ_13_1450 [TUBA] + LINJ_08_1290 [TUBB] group (LINJ_08_1290 [TUBB], LINJ_21_2240 [TUBB], LINJ_33_0860 [TUBB], LINJ_08_1280 [TUBB])
* LINJ_13_0330 [TUBA]/LINJ_13_1460 [TUBA]/LINJ_13_1450 [TUBA] --- LINJ_08_1290 [TUBB] group

Genes
* LINJ_19_0400: putative synaptobrevin-type transport protein [K08517]
* LINJ_13_0220: putative small Rab GTP binding protein [K07889]
* LINJ_24_2090: putative PI3-kinase [K00914; EC 2.7.1.137]
* LINJ_20_1140: putative phosphatidylinositol 3-kinase [K00914; EC 2.7.1.137]
* LINJ_34_3460: putative vacuolar ATP synthase catalytic subunit A [K02145; EC 7.1.2.2]
* LINJ_28_2610: putative vacuolar ATP synthase subunit B [K02147]
* LINJ_18_0560: putative vacuolar ATP synthase subunit C [K02148]
* LINJ_35_0710: putative vacuolar ATP synthase subunit D [K02149]
* LINJ_36_3250: putative ATP synthase [K02150]
* LINJ.12.0480: putative vacuolar ATP synthase subunit [K02151]
* LINJ_23_0380: putative (H+)-ATPase G subunit [K02152]
* LINJ_28_0680: conserved hypothetical protein [K02153]
* LINJ_32_0970: putative vacuolar proton-ATPase-like protein [K02154]
* LINJ_23_1910: putative vacuolar proton translocating ATPase subunit A [K02154]
* LINJ_05_1140: vacuolar ATPase subunit-like protein [K02146]
* LINJ_21_1590: putative ATP synthase [K02144]
* LINJ_23_0150: putative vacuolar type h+ ATPase subunit [K02155]
* LINJ_21_2160: putative vacuolar ATP synthase [K02155]
* LINJ_28_1260: putative vacuolar type h+ ATPase subunit [K02155]
* LINJ_21_2170: putative vacuolar ATP synthase [K02155]
* LINJ_30_3720: putative V-type ATPase, C subunit [K03661]
* RAB7 (LINJ_18_0890): putative rab7 GTP binding protein [K07897; EC 3.6.5.2]
* LINJ_22_0930: putative dynein heavy chain, cytosolic [K10413]
* LINJ_27_1650: putative dynein heavy chain [K10414]
* LINJ_34_3990: putative dynein heavy chain [K10414]
* LINJ_13_0330: alpha tubulin [K07374]
* LINJ_13_1460: alpha tubulin [K07374]
* LINJ_13_1450: alpha tubulin [K07374]
* LINJ_08_1290: beta tubulin [K07375]
* LINJ_21_2240: beta tubulin [K07375]
* LINJ_33_0860: beta-tubulin [K07375]
* LINJ_08_1280: beta tubulin [K07375]
* LINJ_11_1050: putative SEC61-like (pretranslocation process) protein [K10956]
* LINJ_25_1050: putative protein transport protein Sec61 gamma subunit [K07342]
* LINJ_31_2670: putative calreticulin [K08057]

This pathway is Phagosome - Leishmania infantum.
KEGG pathway lif04145
Class: Cellular Processes > Transport and catabolism
